Methionine biosynthesis in Rhodothermaceae bacterium RA

Genome GCA_001518995.2 (Other_Bacteria); 5 of 10 orthologous groups present.

- MetC, Cystathionine gamma-synthase (COG0626; EC 2.5.1.48): AWN76_005040 (ARA92595.1, 383 aa), AWN76_011840 (ARA93788.1, 374 aa), AWN76_017135 (ARA94707.1, 395 aa)
- MET2, Homoserine O-acetyltransferase (COG2021; EC 2.3.1.31): AWN76_000380 (ARA91773.1, 343 aa), AWN76_002275 (ARA92114.1, 365 aa)
- MET17, O-acetylhomoserine sulfhydrylase (COG2873; EC 2.5.1.49): AWN76_002270 (ARA92113.1, 442 aa)
- MetH1, Methionine synthase I (cobalamin-dependent), methyltransferase domain (COG0646; EC 2.1.1.13): AWN76_016385 (ARA94579.1, 1238 aa)
- MetH2, Methionine synthase I, cobalamin-binding domain (COG1410; EC 2.1.1.13): AWN76_016385 (ARA94579.1, 1238 aa)
Not found in this genome: ThrA (COG0460), MetA (COG1897), MetE (COG0620), MetK (COG0192), MetK2 (COG1812)
